A KEGG organism pathway
Organism: Coregonus clupeaformis (lake whitefish) (Eukaryotes > Animals > Fishes > other Teleostei)
Projected from a reference pathway through KEGG orthologs, so not all of it need apply to this organism.

[Genes]
- polr1a (121586648): DNA-directed RNA polymerase I subunit RPA1 [K02999; EC 2.7.7.6]
- polr1h (121586831): DNA-directed RNA polymerase I subunit RPA12 [K03000]
- polr1b (121553392): DNA-directed RNA polymerase I subunit RPA2 [K03002; EC 2.7.7.6]
- polr1e (121579339): DNA-directed RNA polymerase I subunit RPA49 [K03005]
- polr2a (121554521): DNA-directed RNA polymerase II subunit RPB1 [K03006; EC 2.7.7.6]
- 121571131: DNA-directed RNA polymerase II subunit RPB1 [K03006; EC 2.7.7.6]
- polr2l (123484716): DNA-directed RNA polymerases I, II, and III subunit RPABC5 [K03007]
- 121550249: DNA-directed RNA polymerase II subunit RPB11-a [K03008]
- 123492245: DNA-directed RNA polymerase II subunit RPB11-a-like [K03008]
- 121541972: DNA-directed RNA polymerase II subunit RPB2 [K03010; EC 2.7.7.6]
- polr2f (121550241): DNA-directed RNA polymerases I, II, and III subunit RPABC2 [K03014]
- 121538462: DNA-directed RNA polymerase II subunit RPB7 [K03015]
- 121587375: DNA-directed RNA polymerase II subunit RPB7 [K03015]
- polr2h (121577387): DNA-directed RNA polymerases I, II, and III subunit RPABC3 [K03016]
- 123487216: LOW QUALITY PROTEIN: DNA-directed RNA polymerase III subunit RPC1-like [K03018; EC 2.7.7.6]
- polr1d (121561453): DNA-directed RNA polymerases I and III subunit RPAC2 [K03020]
- polr3b (121532265): DNA-directed RNA polymerase III subunit RPC2 [K03021; EC 2.7.7.6]
- 121553409: DNA-directed RNA polymerases I and III subunit RPAC1-like isoform X1 [K03027]
- 121582963: DNA-directed RNA polymerases I and III subunit RPAC1 [K03027]
- polr2m (121579454): DNA-directed RNA polymerase II subunit GRINL1A [K21987]
- crcp (121579754): DNA-directed RNA polymerase III subunit RPC9 [K25304]

The pathway described above: RNA polymerase - Coregonus clupeaformis (lake whitefish)
KEGG pathway cclu03020
Class: Genetic Information Processing > Transcription
